# Microbispora rosea CA-143701

Carbohydrate-active enzymes of this genome, by CAZy family (locus or protein name [GenBank protein]).
Taxonomy ID: 58117
Lineage: cellular organisms; Bacteria; Bacillati; Actinomycetota; Actinomycetes; Streptosporangiales; Streptosporangiaceae; Microbispora
Glycoside Hydrolases (GH) in 187 proteins; GlycosylTransferases (GT) in 87 proteins; Polysaccharide Lyases (PL) in 7 proteins; Carbohydrate Esterases (CE) in 27 proteins; Auxiliary Activitys (AA) in 3 proteins; Carbohydrate-Binding Modules (CBM) in 157 proteins

GH1
  ACQP2V_31590 [XVQ92559.1]
  ACQP2V_33065 [XVQ92839.1]
  ACQP2V_39540 [XVQ94052.1]
  ACQP2V_22535 [XVQ90851.1]
  ACQP2V_29800 [XVQ92227.1]
  ACQP2V_23715 [XVQ91076.1]
  ACQP2V_23645 [XVQ98280.1]
  ACQP2V_05755 [XVQ95332.1]
GH2
  ACQP2V_26115 [XVQ91531.1]
  ACQP2V_39925 [XVQ94129.1]
GH3
  ACQP2V_22905 [XVQ90924.1]
  ACQP2V_22820 [XVQ90908.1]
  ACQP2V_26060 [XVQ91521.1]
  ACQP2V_11030 [XVQ96340.1]
  ACQP2V_05100 [XVQ98167.1]
  ACQP2V_07865 [XVQ95738.1]
  ACQP2V_26055 [XVQ91520.1]
  ACQP2V_39610 [XVQ94066.1]
  ACQP2V_11515 [XVQ96435.1]
  ACQP2V_17865 [XVQ97633.1]
GH3+CBM2
  ACQP2V_19080 [XVQ97867.1]
GH3+CBM92+CBM6
  ACQP2V_29855 [XVQ92237.1]
  ACQP2V_29810 [XVQ92228.1]
GH4
  ACQP2V_24160 [XVQ91164.1]
GH5
  ACQP2V_28795 [XVQ92035.1]
GH5+CBM2
  ACQP2V_30005 [XVQ92265.1]
  ACQP2V_16750 [XVQ97416.1]
  ACQP2V_09960 [XVQ96139.1]
GH5+CBM46
  ACQP2V_01860 [XVQ98147.1]
GH6
  ACQP2V_08155 [XVQ95793.1]
  ACQP2V_08130 (fragment) [XVQ95788.1]
  ACQP2V_18445 [XVQ97746.1]
GH6+CBM2
  ACQP2V_33620 [XVQ92942.1]
GH9+CBM3+CBM2
  ACQP2V_09120 [XVQ95974.1]
  ACQP2V_09125 [XVQ95975.1]
  ACQP2V_27180 [XVQ91729.1]
GH10
  ACQP2V_08000 [XVQ95763.1]
  ACQP2V_01400 [XVQ94509.1]
  ACQP2V_29105 [XVQ92096.1]
GH10+CBM13
  ACQP2V_27055 [XVQ91704.1]
  ACQP2V_17260 [XVQ97514.1]
GH10+CBM2
  ACQP2V_23080 [XVQ90955.1]
  ACQP2V_17185 [XVQ97499.1]
  ACQP2V_05045 [XVQ95201.1]
GH11+CBM13
  ACQP2V_27555 [XVQ91798.1]
GH11+CBM2
  ACQP2V_16915 [XVQ97448.1]
  ACQP2V_22225 [XVQ90789.1]
GH12+CBM2
  ACQP2V_38420 [XVQ93840.1]
GH13
  ACQP2V_33775 [XVQ92971.1]
  ACQP2V_09490 (TreY) [XVQ96047.1]
  ACQP2V_23535 [XVQ91042.1]
  ACQP2V_09630 (TreS) [XVQ96074.1]
  ACQP2V_32040 [XVQ92644.1]
  ACQP2V_09395 [XVQ96028.1]
  ACQP2V_22595 [XVQ90863.1]
  ACQP2V_30845 [XVQ92420.1]
  ACQP2V_33780 (TreS) [XVQ92972.1]
GH15
  ACQP2V_24905 [XVQ91307.1]
  ACQP2V_00270 [XVQ94293.1]
  ACQP2V_26020 [XVQ91513.1]
  ACQP2V_24900 [XVQ98288.1]
  ACQP2V_00360 [XVQ94310.1]
GH16
  ACQP2V_01720 [XVQ94570.1]
GH16+CBM13
  ACQP2V_01490 [XVQ94527.1]
GH16+CBM6
  ACQP2V_08665 [XVQ95891.1]
GH18
  ACQP2V_11895 [XVQ96509.1]
  ACQP2V_10700 (fragment) [XVQ96279.1]
  ACQP2V_28400 [XVQ91961.1]
GH20
  ACQP2V_37525 [XVQ93675.1]
  ACQP2V_32730 [XVQ92775.1]
GH23
  ACQP2V_15630 [XVQ97215.1]
GH25
  ACQP2V_21950 [XVQ90739.1]
GH26
  ACQP2V_35810 [XVQ93358.1]
GH26+CBM2
  ACQP2V_20740 [XVQ90504.1]
GH27+CBM13
  ACQP2V_22875 [XVQ90919.1]
  ACQP2V_18250 [XVQ97707.1]
GH27+CBM2
  ACQP2V_18275 [XVQ97712.1]
GH29+CBM13
  ACQP2V_17355 [XVQ97533.1]
GH30
  ACQP2V_29980 [XVQ92261.1]
GH30+CBM2
  ACQP2V_17255 [XVQ97513.1]
GH31
  ACQP2V_29875 [XVQ92241.1]
GH36
  ACQP2V_17365 [XVQ97535.1]
  ACQP2V_22350 [XVQ90814.1]
GH38
  ACQP2V_19095 [XVQ97870.1]
  ACQP2V_24330 [XVQ91195.1]
GH39
  ACQP2V_17415 [XVQ97545.1]
  ACQP2V_16890 [XVQ97443.1]
  ACQP2V_18120 [XVQ97682.1]
GH39+CBM13
  ACQP2V_17550 [XVQ97572.1]
GH39+CBM13+CBM5
  ACQP2V_38255 [XVQ93808.1]
GH39+CBM35
  ACQP2V_38275 [XVQ93812.1]
  ACQP2V_16535 [XVQ97374.1]
GH39+CBM35+CBM35+CBM35
  ACQP2V_22370 [XVQ90818.1]
  ACQP2V_22140 [XVQ90772.1]
GH42
  ACQP2V_18095 [XVQ97677.1]
  ACQP2V_39785 [XVQ94101.1]
  ACQP2V_17990 [XVQ97657.1]
  ACQP2V_29895 [XVQ92245.1]
GH43
  ACQP2V_22455 [XVQ90835.1]
  ACQP2V_17850 [XVQ97630.1]
  ACQP2V_17025 (fragment) [XVQ97468.1]
  ACQP2V_18285 [XVQ97714.1]
  ACQP2V_39665 [XVQ94077.1]
  ACQP2V_21660 [XVQ90683.1]
GH43+CBM13
  ACQP2V_22910 [XVQ90925.1]
GH43+CBM22+CBM91
  ACQP2V_18305 [XVQ97718.1]
GH43+CBM6+CBM13
  ACQP2V_39415 [XVQ94030.1]
GH43+CBM91
  ACQP2V_38230 [XVQ93803.1]
  ACQP2V_28785 [XVQ92033.1]
GH44+CBM2
  ACQP2V_18240 [XVQ97705.1]
GH46
  ACQP2V_24290 [XVQ91188.1]
GH50
  ACQP2V_01365 (fragment) [XVQ94502.1]
GH51
  ACQP2V_21650 [XVQ90681.1]
GH51+CBM2
  ACQP2V_21190 [XVQ90592.1]
  ACQP2V_37660 [XVQ93701.1]
  ACQP2V_14365 [XVQ96975.1]
GH54
  ACQP2V_17825 [XVQ97626.1]
GH54+CBM13
  ACQP2V_23295 [XVQ90997.1]
GH54+CBM42
  ACQP2V_22270 [XVQ90798.1]
GH55
  ACQP2V_37680 (fragment) [XVQ93705.1]
GH59+CBM13
  ACQP2V_35300 [XVQ93261.1]
  ACQP2V_17510 [XVQ97564.1]
GH63
  ACQP2V_22120 [XVQ90768.1]
GH65
  ACQP2V_20285 [XVQ98097.1]
  ACQP2V_34180 [XVQ93049.1]
GH67
  ACQP2V_18130 [XVQ97684.1]
GH68
  ACQP2V_03690 [XVQ94941.1]
GH74+CBM2
  ACQP2V_12625 [XVQ96642.1]
GH87
  ACQP2V_09400 [XVQ96029.1]
GH87+CBM32+CBM32
  ACQP2V_09370 [XVQ96023.1]
GH95
  ACQP2V_17345 [XVQ97531.1]
GH95+CBMnc+CBM13
  ACQP2V_21640 [XVQ90679.1]
GH106
  ACQP2V_20355 [XVQ98108.1]
GH127
  ACQP2V_38280 [XVQ93813.1]
GH141
  ACQP2V_17470 [XVQ97556.1]
GH141+CBM13
  ACQP2V_08730 [XVQ95899.1]
GH142
  ACQP2V_18355 [XVQ97728.1]
GH146+CBM13
  ACQP2V_18255 [XVQ97708.1]
GH154
  ACQP2V_17000 [XVQ97463.1]
GH171
  ACQP2V_22785 [XVQ90901.1]
GH176
  ACQP2V_32640 [XVQ92757.1]
  ACQP2V_25835 [XVQ91476.1]
GH178
  ACQP2V_34110 [XVQ93035.1]
GH184
  ACQP2V_35070 [XVQ98362.1]
GHnc
  ACQP2V_11875 [XVQ96505.1]
  ACQP2V_35255 [XVQ93253.1]
  ACQP2V_01830 [XVQ94590.1]
  ACQP2V_07015 [XVQ95572.1]
  ACQP2V_32455 [XVQ92723.1]
  ACQP2V_26065 [XVQ91522.1]
  ACQP2V_28515 [XVQ91981.1]
GT1
  ACQP2V_00725 [XVQ94379.1]
  ACQP2V_32370 [XVQ98344.1]
  ACQP2V_31055 [XVQ92461.1]
GT2
  ACQP2V_04035 [XVQ95010.1]
  ACQP2V_31900 [XVQ92620.1]
  ACQP2V_07485 [XVQ95663.1]
  ACQP2V_39715 [XVQ94087.1]
  ACQP2V_07650 [XVQ95695.1]
  ACQP2V_09715 [XVQ96091.1]
  ACQP2V_07585 [XVQ95682.1]
  ACQP2V_04070 [XVQ95017.1]
  ACQP2V_05760 [XVQ95333.1]
  ACQP2V_24785 [XVQ91284.1]
  ACQP2V_02150 [XVQ94648.1]
  ACQP2V_09720 [XVQ96092.1]
  ACQP2V_24125 [XVQ91157.1]
  ACQP2V_06500 [XVQ95474.1]
  ACQP2V_06510 [XVQ95476.1]
  ACQP2V_07530 [XVQ95671.1]
  ACQP2V_06505 [XVQ95475.1]
  ACQP2V_35465 [XVQ93292.1]
  ACQP2V_16885 [XVQ97442.1]
  ACQP2V_03990 [XVQ95001.1]
  ACQP2V_01250 [XVQ94480.1]
  ACQP2V_23580 [XVQ91051.1]
  ACQP2V_25805 [XVQ91471.1]
  ACQP2V_35915 [XVQ93379.1]
  ACQP2V_39745 [XVQ94093.1]
  ACQP2V_36130 [XVQ93420.1]
GT4
  ACQP2V_32830 [XVQ92794.1]
  ACQP2V_02170 [XVQ94652.1]
  ACQP2V_15370 [XVQ97166.1]
  ACQP2V_38975 [XVQ93945.1]
  ACQP2V_39720 [XVQ94088.1]
  ACQP2V_25685 [XVQ91448.1]
  ACQP2V_07605 [XVQ95686.1]
  ACQP2V_07320 [XVQ95630.1]
  ACQP2V_07560 [XVQ95677.1]
  ACQP2V_13555 [XVQ96817.1]
  ACQP2V_25305 [XVQ91382.1]
  ACQP2V_24595 [XVQ91246.1]
  ACQP2V_31890 [XVQ92618.1]
  ACQP2V_22380 [XVQ90820.1]
  ACQP2V_27610 [XVQ91809.1]
  ACQP2V_32080 [XVQ92651.1]
  ACQP2V_33765 [XVQ92969.1]
  ACQP2V_26620 (GlgA) [XVQ91621.1]
  ACQP2V_22055 [XVQ90757.1]
  ACQP2V_07590 [XVQ95683.1]
  ACQP2V_34100 [XVQ93033.1]
  ACQP2V_24585 [XVQ91244.1]
  ACQP2V_19580 [XVQ97964.1]
  ACQP2V_24565 [XVQ91240.1]
  ACQP2V_05545 (MshA) [XVQ95292.1]
  ACQP2V_23095 [XVQ90958.1]
GT9
  ACQP2V_07315 [XVQ95629.1]
  ACQP2V_32835 [XVQ92795.1]
  ACQP2V_31870 [XVQ92614.1]
  ACQP2V_32845 [XVQ92797.1]
  ACQP2V_07325 [XVQ95631.1]
  ACQP2V_31895 [XVQ92619.1]
GT20
  ACQP2V_28470 [XVQ91974.1]
  ACQP2V_37160 [XVQ93609.1]
GT26
  ACQP2V_35910 [XVQ93378.1]
  ACQP2V_03980 [XVQ94999.1]
GT28
  ACQP2V_21365 [XVQ90625.1]
  ACQP2V_14240 (MurG) [XVQ96951.1]
GT35
  ACQP2V_33770 (GlgP) [XVQ92970.1]
GT39
  ACQP2V_40190 [XVQ94179.1]
  ACQP2V_36145 [XVQ93423.1]
GT51
  ACQP2V_04560 [XVQ95111.1]
  ACQP2V_14410 [XVQ96984.1]
  ACQP2V_02800 [XVQ94770.1]
  ACQP2V_40400 [XVQ94219.1]
  ACQP2V_35590 [XVQ93317.1]
GT81
  ACQP2V_23285 [XVQ90995.1]
GT87
  ACQP2V_01260 [XVQ94482.1]
GT119
  ACQP2V_01105 [XVQ98397.1]
  ACQP2V_14235 (FtsW) [XVQ96950.1]
  ACQP2V_09255 (RodA) [XVQ96001.1]
  ACQP2V_30485 (RodA) [XVQ92356.1]
GTnc
  ACQP2V_02180 [XVQ94654.1]
  ACQP2V_06495 [XVQ95473.1]
  ACQP2V_09710 [XVQ96090.1]
  ACQP2V_31915 [XVQ92622.1]
PL1
  ACQP2V_11360 [XVQ96406.1]
PL8
  ACQP2V_39705 [XVQ94085.1]
PLnc
  ACQP2V_33440 [XVQ92909.1]
CE1
  ACQP2V_25965 [XVQ91502.1]
CE1+CBM13
  ACQP2V_23075 [XVQ90954.1]
CE1+CBM2
  ACQP2V_18150 [XVQ97688.1]
  ACQP2V_17520 [XVQ97566.1]
CE1+GH10+CBM2
  ACQP2V_18345 [XVQ97726.1]
CE3+CBM13
  ACQP2V_17525 [XVQ97567.1]
CE3+CBM2
  ACQP2V_05040 [XVQ95200.1]
  ACQP2V_36795 [XVQ93537.1]
CE4
  ACQP2V_33135 [XVQ92853.1]
  ACQP2V_02205 [XVQ94659.1]
  ACQP2V_01405 [XVQ94510.1]
  ACQP2V_06490 [XVQ95472.1]
CE4+CBM13
  ACQP2V_25475 [XVQ91408.1]
CE4+CBM2
  ACQP2V_25465 [XVQ91406.1]
CE4+GT2
  ACQP2V_35060 [XVQ93216.1]
  ACQP2V_08235 [XVQ95809.1]
CE7
  ACQP2V_24995 [XVQ91325.1]
CE9
  ACQP2V_06435 (NagA) [XVQ95461.1]
CE14
  ACQP2V_35155 (MshB) [XVQ93234.1]
  ACQP2V_35545 (McA) [XVQ93308.1]
  ACQP2V_06615 [XVQ95495.1]
  ACQP2V_01450 [XVQ94519.1]
CE15+CBM2
  ACQP2V_38335 [XVQ93824.1]
CEnc+CBM2
  ACQP2V_17040 [XVQ97471.1]
  ACQP2V_03660 [XVQ94935.1]
AA10+CBM12
  ACQP2V_36690 [XVQ93516.1]
AA10+CBM2
  ACQP2V_10910 [XVQ96317.1]
  ACQP2V_25080 [XVQ91338.1]
CBM2
  ACQP2V_18950 [XVQ97843.1]
  ACQP2V_27015 [XVQ91696.1]
  ACQP2V_24770 [XVQ91281.1]
  ACQP2V_08780 [XVQ95909.1]
  ACQP2V_22480 [XVQ90840.1]
  ACQP2V_21635 [XVQ90678.1]
  ACQP2V_31375 [XVQ92517.1]
  ACQP2V_27185 [XVQ91730.1]
  ACQP2V_10965 [XVQ96327.1]
  ACQP2V_09115 [XVQ95973.1]
  ACQP2V_07925 [XVQ95749.1]
  ACQP2V_27020 [XVQ91697.1]
CBM2+CE12
  ACQP2V_17035 [XVQ97470.1]
CBM2+CE8
  ACQP2V_01895 [XVQ94600.1]
CBM2+GH18
  ACQP2V_10705 [XVQ96280.1]
CBM2+GH43+CBM91
  ACQP2V_05035 [XVQ95199.1]
CBM2+GH48
  ACQP2V_27175 [XVQ91728.1]
CBM2+GH5
  ACQP2V_32565 [XVQ92744.1]
  ACQP2V_18225 [XVQ97702.1]
CBM2+GH53
  ACQP2V_17045 [XVQ97472.1]
CBM2+GH54
  ACQP2V_18280 [XVQ97713.1]
  ACQP2V_18270 [XVQ97711.1]
CBM2+GH6
  ACQP2V_32015 [XVQ92642.1]
  ACQP2V_03830 [XVQ94969.1]
CBM2+GH62
  ACQP2V_17080 [XVQ97479.1]
CBM2+PL11
  ACQP2V_31690 [XVQ92579.1]
CBM2+PL9
  ACQP2V_01510 [XVQ94531.1]
CBM3+GHnc
  ACQP2V_32725 [XVQ92774.1]
CBM4+GH9+CBM2
  ACQP2V_34205 [XVQ93054.1]
CBM6
  ACQP2V_16055 [XVQ97286.1]
  ACQP2V_28170 [XVQ91916.1]
CBM6+CBM13
  ACQP2V_17485 [XVQ97559.1]
  ACQP2V_16000 [XVQ97278.1]
CBM6+CBM13+CBM6
  ACQP2V_08965 [XVQ95945.1]
CBM6+CBMnc+CBMnc
  ACQP2V_17210 [XVQ97504.1]
CBM12+GH18
  ACQP2V_10715 [XVQ96282.1]
  ACQP2V_33885 [XVQ92992.1]
CBM13
  ACQP2V_38955 [XVQ93941.1]
  ACQP2V_17030 [XVQ97469.1]
  ACQP2V_02670 [XVQ94749.1]
  ACQP2V_20375 [XVQ98109.1]
  ACQP2V_17480 [XVQ97558.1]
  ACQP2V_00750 [XVQ94384.1]
  ACQP2V_17020 (fragment) [XVQ97467.1]
  ACQP2V_22950 [XVQ98277.1]
CBM13+GH141
  ACQP2V_17490 [XVQ97560.1]
CBM13+GH2
  ACQP2V_10835 [XVQ96302.1]
CBM13+GH39
  ACQP2V_17360 [XVQ97534.1]
CBM13+GH43
  ACQP2V_22195 [XVQ90783.1]
CBM13+GH43+CBM91
  ACQP2V_17265 [XVQ97515.1]
CBM13+GH54
  ACQP2V_17500 [XVQ97562.1]
CBM13+GH62
  ACQP2V_36570 [XVQ93494.1]
CBM13+PL1
  ACQP2V_32325 [XVQ92698.1]
CBM13+PL3
  ACQP2V_08445 (fragment) [XVQ95848.1]
CBM16+GH18
  ACQP2V_10710 [XVQ96281.1]
  ACQP2V_17390 [XVQ97540.1]
CBM22+CBM22+GH10+CBM9
  ACQP2V_28790 [XVQ92034.1]
CBM22+GH43+CBM6
  ACQP2V_18300 [XVQ97717.1]
CBM32
  ACQP2V_25490 [XVQ91411.1]
  ACQP2V_28605 [XVQ91999.1]
CBM32+CBM32+CBM32+GH3
  ACQP2V_08920 (fragment) [XVQ95937.1]
CBM32+CBM32+CBM32+GH87
  ACQP2V_38415 [XVQ98381.1]
CBM32+CBM32+GH55
  ACQP2V_38845 [XVQ93920.1]
CBM32+CBM32+GH64
  ACQP2V_08925 [XVQ95938.1]
CBM48+GH13
  ACQP2V_23565 (PulA) [XVQ91048.1]
  ACQP2V_28045 (GlgX) [XVQ91892.1]
  ACQP2V_09485 (GlgX) [XVQ96046.1]
  ACQP2V_09495 (TreZ) [XVQ96048.1]
  ACQP2V_33790 (GlgB) [XVQ92974.1]
CBM50
  ACQP2V_15755 [XVQ97236.1]
CBM57
  ACQP2V_19745 [XVQ97995.1]
CBMnc
  ACQP2V_04770 [XVQ95151.1]